A KEGG organism pathway
Organism: Vibrio anguillarum NB10 (Prokaryotes > Bacteria > other Gammaproteobacteria > Vibrio)
Projected from a reference pathway through KEGG orthologs, so not all of it need apply to this organism.

Reaction sequence 1
Step 1: L-Glutamate => L-Glutamyl 5-phosphate. ATP + L-Glutamate <=> ADP + L-Glutamyl 5-phosphate (R00239, EC 2.7.2.11). Catalysed by glutamate 5-kinase: proB (VANGNB10_cI2060c).
Step 2: L-Glutamyl 5-phosphate => L-Glutamate 5-semialdehyde. L-Glutamate 5-semialdehyde + Orthophosphate + NADP+ <=> L-Glutamyl 5-phosphate + NADPH + H+ (R03313, EC 1.2.1.41). Catalysed by glutamate-5-semialdehyde dehydrogenase: proA (VANGNB10_cI2059c).
Step 3: L-Glutamate 5-semialdehyde <=> (S)-1-Pyrroline-5-carboxylate. L-Glutamate 5-semialdehyde <=> (S)-1-Pyrroline-5-carboxylate + H2O (R03314). Non-enzymatic.
Step 4: (S)-1-Pyrroline-5-carboxylate <=> L-Proline. L-Proline + NADP+ <=> (S)-1-Pyrroline-5-carboxylate + NADPH + H+ (R01251, EC 1.5.1.2). Catalysed by pyrroline-5-carboxylate reductase: proC (VANGNB10_cI0334c).

Reaction sequence 2
Step 1: L-Proline => (S)-1-Pyrroline-5-carboxylate. L-Proline + Quinone <=> (S)-1-Pyrroline-5-carboxylate + Hydroquinone (R01253, EC 1.5.5.2). Catalysed by RHH-type transcriptional regulator, proline utilization regulon repressor / proline dehydrogenase / delta 1-pyrroline-5-carboxylate dehydrogenase: putA (VANGNB10_cII0992c).
Step 2: (S)-1-Pyrroline-5-carboxylate <=> L-Glutamate 5-semialdehyde. L-Glutamate 5-semialdehyde <=> (S)-1-Pyrroline-5-carboxylate + H2O (R03314). Non-enzymatic.
Step 3: L-Glutamate 5-semialdehyde => L-Glutamate. L-Glutamate 5-semialdehyde + NADP+ + H2O <=> L-Glutamate + NADPH + H+ (R13148, EC 1.2.1.88). Catalysed by RHH-type transcriptional regulator, proline utilization regulon repressor / proline dehydrogenase / delta 1-pyrroline-5-carboxylate dehydrogenase: putA.

Reaction sequence 3 (genes listed for only part of it)
Step 1: L-Arginine => N2-Succinyl-L-arginine. Succinyl-CoA + L-Arginine <=> CoA + N2-Succinyl-L-arginine (R00832, EC 2.3.1.109). Catalysed by arginine N-succinyltransferase: astA (VANGNB10_cI2368c).
Step 2: N2-Succinyl-L-arginine => N2-Succinyl-L-ornithine. Reaction R04189. No gene is listed for this step.
Step 3: N2-Succinyl-L-ornithine => N-Succinyl-L-glutamate 5-semialdehyde. Reaction R04217. No gene is listed for this step.
Step 4: N-Succinyl-L-glutamate 5-semialdehyde => N-Succinyl-L-glutamate. N-Succinyl-L-glutamate 5-semialdehyde + NAD+ + H2O <=> N-Succinyl-L-glutamate + NADH + H+ (R05049, EC 1.2.1.71). Catalysed by succinylglutamic semialdehyde dehydrogenase: astD (VANGNB10_cI2367c).
Step 5: N-Succinyl-L-glutamate => L-Glutamate. N-Succinyl-L-glutamate + H2O <=> L-Glutamate + Succinate (R00411, EC 3.5.1.96). Catalysed by succinylglutamate desuccinylase: astE (VANGNB10_cI1524c).

Reaction sequence 4 (genes listed for only part of it)
Step 1: L-Arginine => Agmatine. L-Arginine <=> Agmatine + CO2 (R00566, EC 4.1.1.19). Catalysed by arginine decarboxylase: speA (VANGNB10_cII0762c).
Step 2: Agmatine => Putrescine. Agmatine + H2O <=> Putrescine + Urea (R01157, EC 3.5.3.11). Catalysed by agmatinase: speB (VANGNB10_cII0761c).
Step 3: New starting compound: S-Adenosyl-L-methionine => S-Adenosylmethioninamine. Reaction R00178. No gene is listed for this step.
Step 4: S-Adenosylmethioninamine + Putrescine => Spermidine. Reaction R01920. No gene is listed for this step.

Further reactions
(S)-1-Pyrroline-5-carboxylate <=> L-Proline. L-Proline + NAD+ <=> (S)-1-Pyrroline-5-carboxylate + NADH + H+ (R01248, EC 1.5.1.2). Catalysed by pyrroline-5-carboxylate reductase: proC.
Putrescine => N-Acetylputrescine. Acetyl-CoA + Putrescine <=> CoA + N-Acetylputrescine (R01154, EC 2.3.1.57). Catalysed by diamine N-acetyltransferase: speG (VANGNB10_cII0916).
L-Aspartate 4-semialdehyde + Putrescine => Carboxyspermidine. Putrescine + L-Aspartate 4-semialdehyde + NADPH + H+ <=> Carboxyspermidine + H2O + NADP+ (R09079, EC 1.5.1.43). Catalysed by carboxynorspermidine synthase: VANGNB10_cI1167.
Carboxyspermidine => Spermidine. Carboxyspermidine <=> Spermidine + CO2 (R09081, EC 4.1.1.96). Catalysed by carboxynorspermidine decarboxylase: nspC (VANGNB10_cI1168).
L-Glutamate 5-semialdehyde => L-Glutamate. L-Glutamate 5-semialdehyde + NAD+ + H2O <=> L-Glutamate + NADH + H+ (R00245, EC 1.2.1.88). Catalysed by RHH-type transcriptional regulator, proline utilization regulon repressor / proline dehydrogenase / delta 1-pyrroline-5-carboxylate dehydrogenase: putA.
(S)-1-Pyrroline-5-carboxylate => L-Glutamate. (S)-1-Pyrroline-5-carboxylate + NAD+ + 2 H2O <=> L-Glutamate + NADH + H+ (R00707, EC 1.2.1.88). Catalysed by RHH-type transcriptional regulator, proline utilization regulon repressor / proline dehydrogenase / delta 1-pyrroline-5-carboxylate dehydrogenase: putA.
L-1-Pyrroline-3-hydroxy-5-carboxylate => Hydroxyproline. Hydroxyproline + NAD+ <=> L-1-Pyrroline-3-hydroxy-5-carboxylate + NADH + H+ (R03291, EC 1.5.1.2). Catalysed by pyrroline-5-carboxylate reductase: proC.
L-1-Pyrroline-3-hydroxy-5-carboxylate => Hydroxyproline. Hydroxyproline + NADP+ <=> L-1-Pyrroline-3-hydroxy-5-carboxylate + NADPH + H+ (R03293, EC 1.5.1.2). Catalysed by pyrroline-5-carboxylate reductase: proC.
L-4-Hydroxyglutamate semialdehyde => L-erythro-4-Hydroxyglutamate. L-erythro-4-Hydroxyglutamate + NADH + H+ <=> L-4-Hydroxyglutamate semialdehyde + NAD+ + H2O (R05051, EC 1.2.1.88). Catalysed by RHH-type transcriptional regulator, proline utilization regulon repressor / proline dehydrogenase / delta 1-pyrroline-5-carboxylate dehydrogenase: putA.
L-erythro-4-Hydroxyglutamate => (4R)-4-Hydroxy-2-oxoglutarate. L-erythro-4-Hydroxyglutamate + 2-Oxoglutarate <=> (4R)-4-Hydroxy-2-oxoglutarate + L-Glutamate (R05052, EC 2.6.1.1). Catalysed by aspartate aminotransferase: VANGNB10_cII0573c.
L-1-Pyrroline-3-hydroxy-5-carboxylate => L-erythro-4-Hydroxyglutamate. L-1-Pyrroline-3-hydroxy-5-carboxylate + NAD+ + 2 H2O <=> L-erythro-4-Hydroxyglutamate + NADH + H+ (R04444, EC 1.2.1.88). Catalysed by RHH-type transcriptional regulator, proline utilization regulon repressor / proline dehydrogenase / delta 1-pyrroline-5-carboxylate dehydrogenase: putA.
L-1-Pyrroline-3-hydroxy-5-carboxylate => L-erythro-4-Hydroxyglutamate. L-1-Pyrroline-3-hydroxy-5-carboxylate + NADP+ + 2 H2O <=> L-erythro-4-Hydroxyglutamate + NADPH + H+ (R04445, EC 1.2.1.88). Catalysed by RHH-type transcriptional regulator, proline utilization regulon repressor / proline dehydrogenase / delta 1-pyrroline-5-carboxylate dehydrogenase: putA.
1,3-Diaminopropane + L-Aspartate 4-semialdehyde => Carboxynorspermidine. 1,3-Diaminopropane + L-Aspartate 4-semialdehyde + NADPH + H+ <=> Carboxynorspermidine + H2O + NADP+ (R09080, EC 1.5.1.43). Catalysed by carboxynorspermidine synthase: VANGNB10_cI1167.
Carboxynorspermidine => Norspermidine. Carboxynorspermidine <=> Norspermidine + CO2 (R09082, EC 4.1.1.96). Catalysed by carboxynorspermidine decarboxylase: nspC.

Name of this pathway: Arginine and proline metabolism - Vibrio anguillarum NB10
KEGG pathway vau00330
Class: Metabolism > Amino acid metabolism

Modules complete in this genome
Proline biosynthesis, glutamate => proline (M00015)
Proline degradation, proline => glutamate (M00970)
